# Eif3b
Organism: Rattus norvegicus (translated from human by orthology)
Identifier: Q4G061
Protein name: Eukaryotic translation initiation factor 3 subunit B

Regulation collected from pathway and interaction resources:
- Mtor activates Eif3b [HINT, InnateDB, Wang; PMID 16286006, 18423201]
- Myc (Myc proto-oncogene protein) activates Eif3b [SPIKE; PMID 17093053]
- Rptor activates Eif3b [InnateDB, Wang; PMID 16286006]
- Signalling regulators without a cited paper, each activates Eif3b: Eif5, Mlst8 [Wang]
- Tp53 (Cellular tumor antigen p53) induces transcription of Eif3b [ARACNe-GTEx, HTRI, HTRIdb, DoRothEA confidence D; PMID 16980608]
- Binding partners, no direction known: Dcdc2b [HINT, HPRD, IntAct, SPIKE, Wang; PMID 14688252, 18628297, 32883864, 33961781, 35271311, 38287194]; Eif3a [BioGRID, HINT, HPRD, IntAct, Lit-BM-17, SPIKE, Wang; PMID 8995410, 11169732, 14688252, 17469741, 18628297, 19245811, 32680882, 32883864, 33289941, 35271311, 35489072, 38287194, 38641729, 9822659, 14519125, 16541103]; Eif3c [HINT, Wang; PMID 18628297, 19245811, 33961781, 35271311]; Eif3d [HINT, InnateDB, IntAct, Wang; PMID 18628297, 33961781, 35271311, 34819669]; Eif3e [HINT, IntAct, Wang; PMID 18599441, 18628297, 33961781, 35271311]; Eif3f [HINT, IntAct, SPIKE, Wang; PMID 18599441, 18628297, 19245811, 24396066, 33961781, 35271311]; Eif3g [DIP, HINT, HPRD, IntAct, Lit-BM-17, SPIKE, Wang; PMID 18599441, 14688252, 18628297, 24396066, 33961781, 35271311, 9822659, 30021884, 26186194]; Eif3h [HINT, IntAct, Wang; PMID 18599441, 18628297, 19615732, 33961781, 35271311]; Eif3j [HINT, HPRD, IntAct, SPIKE, Wang; PMID 14688252, 18628297, 35271311]; Eif3k [HINT, IntAct, Wang; PMID 18599441, 18628297, 35271311]; Eif3l [HINT, IntAct, Wang; PMID 18599441, 33961781, 35271311]; Eif3m [HINT, IntAct, Wang; PMID 18599441, 33961781, 35271311]; Eif4g1 [HINT, HPRD; PMID 23023399, 35271311, 16541103]; Il2rb [HPRD, NetPath, SPIKE; PMID 7693677]; Rps6 [HINT, InnateDB; PMID 16286006, 35271311]; Rps6kb1 [HINT, InnateDB; PMID 16286006, 18423201, 21986499, 24396066]